Pyridoxine 5'-phosphate biosynthesis in Ixodes ricinus

Class: Cofactor biosynthesis. Proteins placed by automatic annotation (unreviewed entries).

Sub-pathway: pyridoxine 5'-phosphate from D-erythrose 4-phosphate
Step 3 of 5: phosphoserine transaminase (EC 2.6.1.52). Genes: A0A090X8L7
  O-phospho-L-serine + 2-oxoglutarate = 3-phosphooxypyruvate + L-glutamate [RHEA:14329]
Step 3 of 5: phosphoserine transaminase (EC 2.6.1.52). Genes: A0A0K8RDF0, A0A131Y3N3
  O-phospho-L-serine + 2-oxoglutarate = 3-phosphooxypyruvate + L-glutamate [RHEA:14329]
  4-(phosphooxy)-L-threonine + 2-oxoglutarate = (R)-3-hydroxy-2-oxo-4-phosphooxybutanoate + L-glutamate [RHEA:16573]
